Organism: Streptomyces malaysiense. Proteins placed by automatic annotation (unreviewed entries).

Sub-pathway: isocitrate from oxaloacetate
Step 1 of 2: citrate synthase (unknown stereospecificity) (EC 2.3.3.16); citrate (Si)-synthase (EC 2.3.3.1). Genes: VT52_033080 (A0A1J4PRG5), VT52_026090 (A0A1J4PX17)
  oxaloacetate + acetyl-CoA + H2O = citrate + CoA + H(+) [RHEA:16845]
Step 2 of 2: aconitate hydratase (EC 4.2.1.3). Genes: VT52_032355 (A0A1J4PT73)
  citrate = D-threo-isocitrate [RHEA:10336]

Sub-pathway: succinyl-CoA from 2-oxoglutarate (dehydrogenase route)
Step 1 of 1: dihydrolipoyllysine-residue succinyltransferase (EC 2.3.1.61); oxoglutarate dehydrogenase (succinyl-transferring) (EC 1.2.4.2); 2-oxoglutarate decarboxylase (EC 4.1.1.71); 2-hydroxy-3-oxoadipate synthase (EC 2.2.1.5). Genes: kgd (VT52_010490, A0A1J4Q6D8)
  N(6)-[(R)-dihydrolipoyl]-L-lysyl-[protein] + succinyl-CoA = N(6)-[(R)-S(8)-succinyldihydrolipoyl]-L-lysyl-[protein] + CoA [RHEA:15213]
  N(6)-[(R)-lipoyl]-L-lysyl-[protein] + 2-oxoglutarate + H(+) = N(6)-[(R)-S(8)-succinyldihydrolipoyl]-L-lysyl-[protein] + CO2 [RHEA:12188]
  2-oxoglutarate + H(+) = succinate semialdehyde + CO2 [RHEA:10524]
  glyoxylate + 2-oxoglutarate + H(+) = 2-hydroxy-3-oxoadipate + CO2 [RHEA:14341]

Sub-pathway: succinate from succinyl-CoA (ligase route)
Step 1 of 1: succinate--CoA ligase (ADP-forming) (EC 6.2.1.5); succinate--CoA ligase (GDP-forming) (EC 6.2.1.4). Genes: sucD (VT52_007855, A0A1J4Q4Q0), sucC (VT52_007860, A0A1J4Q6K6)
  succinate + ATP + CoA = succinyl-CoA + ADP + phosphate [RHEA:17661]
  GTP + succinate + CoA = succinyl-CoA + GDP + phosphate [RHEA:22120]

Sub-pathway: fumarate from succinate (eukaryal route)
Step 1 of 1: succinate dehydrogenase (EC 1.3.5.1). Genes: VT52_007670 (A0A1J4Q6H6)
  a quinone + succinate = fumarate + a quinol [RHEA:40523]

Sub-pathway: (S)-malate from fumarate
Step 1 of 1: fumarate hydratase (EC 4.2.1.2). Genes: aspA (VT52_016345, A0A1J4PZL5)
  (S)-malate = fumarate + H2O [RHEA:12460]

Not placed at a step:
Other members. Genes: VT52_033085 (A0A1J4PRJ9), VT52_027685 (A0A1J4PTN2), VT52_009090 (A0A1J4Q426)

Pathway: tricarboxylic acid cycle (carbohydrate metabolism) in Streptomyces malaysiense.
